Photosynthesis > photophosphorylation > photosystem II > assembly > psbJ/psbN-translation activator (LPE1)
Solanum tuberosum, MapMan bin assignment (PLAZA 5.0)

Identifier: 1.1.1.3.20
Parent bin: Photosynthesis > photophosphorylation > photosystem II > assembly

Genes assigned to this bin (1):
- LOC102587961 (pentatricopeptide repeat-containing protein At3g46610-like)
